MapMan bin: RNA processing > RNA homeostasis
Species: Physcomitrium patens
Database: MapMan bin assignment (MapMan store resource 542)
Identifier: 16.4
Parent bin: RNA processing
Child terms with annotated genes: RNA processing > RNA homeostasis > mRNA quality control (13); RNA processing > RNA homeostasis > Exosome complex (21); RNA processing > RNA homeostasis > mRNA deadenylation-dependent decay (32); RNA processing > RNA homeostasis > non-canonical RNA decapping and decay (3); RNA processing > RNA homeostasis > Exon Junction complex (EJC) (20); RNA processing > RNA homeostasis > NMD Nonsense-Mediated Decay (17); RNA processing > RNA homeostasis > NGD No-Go Decay (7); RNA processing > RNA homeostasis > secretory ribonuclease activities (2); RNA processing > RNA homeostasis > mRNA stress granule formation (34)

RNA processing > RNA homeostasis > mRNA quality control (13):
- pp3c1_30090v3.1
- pp3c1_30130v3.1
- pp3c1_6130v3.1
- pp3c2_11210v3.1
- pp3c2_11250v3.1
- pp3c2_30970v3.1
- pp3c5_6070v3.1
- pp3c5_7880v3.2
- pp3c5_7920v3.1
- pp3c6_23240v3.1
- pp3c7_26560v3.1
- pp3s42_340v3.1
- pp3s42_344v3.1

RNA processing > RNA homeostasis > Exosome complex (21):
- pp3c10_7310v3.1
- pp3c14_23340v3.1
- pp3c15_10030v3.1
- pp3c16_17530v3.1
- pp3c18_1700v3.1
- pp3c19_14820v3.1
- pp3c20_11040v3.1
- pp3c22_21010v3.1
- pp3c22_2380v3.1
- pp3c24_20390v3.1
- pp3c2_14590v3.1
- pp3c2_28090v3.1
- pp3c2_28110v3.1
- pp3c3_18310v3.1
- pp3c3_30640v3.1
- pp3c4_10290v3.1
- pp3c4_22010v3.1
- pp3c5_28870v3.1
- pp3c9_11110v3.1
- pp3c9_4960v3.1
- pp3s48_50v3.1

RNA processing > RNA homeostasis > mRNA deadenylation-dependent decay (32):
- pp3c6_26730v3.1
- pp3c15_3440v3.1
- pp3c24_19770v3.1
- pp3c11_24960v3.1
- pp3s121_40v3.1
- pp3c15_3450v3.1
- pp3c8_20970v3.1
- pp3c16_16350v3.1
- pp3c21_18770v3.1
- pp3c7_8450v3.1
- pp3c1_22690v3.1
- pp3c5_13560v3.1
- pp3c16_2870v3.1
- pp3c24_20740v3.1
- pp3c27_1630v3.1
- pp3c6_15220v3.1
- pp3c5_6540v3.1
- pp3c11_17170v3.1
- pp3c8_24970v3.1
- pp3c23_22450v3.1
- pp3c9_4880v3.1
- pp3c10_5620v3.1
- pp3c10_9726v3.1
- pp3c24_12870v3.1
- pp3c6_17640v3.1
- pp3c2_16830v3.1
- pp3c10_9720v3.1
- pp3c8_22460v3.1
- pp3c10_21550v3.1
- pp3c20_22090v3.1
- pp3c23_22040v3.1
- pp3c20_980v3.1

RNA processing > RNA homeostasis > non-canonical RNA decapping and decay (3):
pp3c10_5020v3.1, pp3c14_10280v3.1, pp3c24_2160v3.1

RNA processing > RNA homeostasis > Exon Junction complex (EJC) (20):
- pp3c8_3970v3.1
- pp3c3_30240v3.1
- pp3c17_13310v3.1
- pp3c1_16390v3.1
- pp3c7_3000v3.1
- pp3c17_2620v3.1
- pp3c17_2630v3.1
- pp3c4_27250v3.1
- pp3c12_22790v3.1
- pp3c19_19960v3.1
- pp3c1_16440v3.1
- pp3c2_21720v3.1
- pp3c14_12690v3.1
- pp3c15_22112v3.1
- pp3c22_4200v3.1
- pp3c10_18390v3.1
- pp3c9_18590v3.1
- pp3c15_22110v3.1
- pp3c11_21740v3.1
- pp3c3_30241v3.1

RNA processing > RNA homeostasis > NMD Nonsense-Mediated Decay (17):
- pp3c11_19990v3.1
- pp3c4_15540v3.1
- pp3c26_1110v3.1
- pp3c9_910v3.1
- pp3c15_5730v3.1
- pp3c5_6330v3.1
- pp3c27_2160v3.1
- pp3c23_9370v3.1
- pp3c17_12020v3.1
- pp3c12_4230v3.1
- pp3c7_5420v3.1
- pp3c10_4250v3.1
- pp3c7_26050v3.1
- pp3c9_950v3.1
- pp3c20_16510v3.1
- pp3c11_18290v3.1
- pp3c19_6480v3.1

RNA processing > RNA homeostasis > NGD No-Go Decay (7):
pp3c11_1040v3.1, pp3c11_2510v3.1, pp3c1_12740v3.1, pp3c3_38070v3.1, pp3c4_11130v3.1, pp3c5_28870v3.1, pp3c6_29680v3.1

RNA processing > RNA homeostasis > secretory ribonuclease activities (2):
- pp3c1_22510v3.1
- pp3c2_17290v3.1

RNA processing > RNA homeostasis > mRNA stress granule formation (34):
pp3c12_10910v3.1 pp3c12_10960v3.1 pp3c12_14110v3.1 pp3c12_4000v3.1 pp3c13_50v3.1 pp3c14_2740v3.1 pp3c15_25330v3.1 pp3c16_26120v3.1 pp3c19_40v3.1 pp3c1_25150v3.1 pp3c1_43090v3.1 pp3c20_23770v3.1 pp3c24_4080v3.1 pp3c25_15482v3.1 pp3c26_10400v3.1 pp3c26_10520v3.1 pp3c26_15560v3.1 pp3c2_38350v3.1 pp3c2_38390v3.1 pp3c2_9140v3.1 pp3c2_9144v3.1 pp3c3_30270v3.1 pp3c4_13300v3.1 pp3c4_32400v3.1 pp3c4_4670v3.1
pp3c5_14060v3.1 pp3c5_14090v3.1 pp3c5_29008v3.1 pp3c6_13600v3.1 pp3c6_13660v3.1 pp3c6_30060v3.1 pp3c8_4660v3.1 pp3c8_6680v3.1 pp3c9_22880v3.1
